Pathway: Viral life cycle - HIV-1 - Streptomyces argyrophylli
KEGG pathway sarg03250
Organism: Streptomyces argyrophylli (Prokaryotes > Bacteria > Actinomycetota > Streptomyces)
Derived from the reference map by orthology, which does not show that the pathway is active here.
Class: Genetic Information Processing > Information processing in viruses

Genes:
  HKX69_17290: peptidylprolyl isomerase [K03767; EC 5.2.1.8]
